Organism: Waltera intestinalis. Proteins placed by automatic annotation (unreviewed entries).

Sub-pathway: L-cysteine from L-serine
Step 1 of 2: serine O-acetyltransferase (EC 2.3.1.30). Genes: cysE (FYJ59_00480, A0A6L5YFH7)
  L-serine + acetyl-CoA = O-acetyl-L-serine + CoA [RHEA:24560]
Step 2 of 2: cysteine synthase (EC 2.5.1.47). Genes: cysK (FYJ59_09535, A0A6L5YKJ1)
  O-acetyl-L-serine + hydrogen sulfide = L-cysteine + acetate [RHEA:14829]

Pathway: L-cysteine biosynthesis (amino-acid biosynthesis) in Waltera intestinalis.
